Organism: Brassica rapa
Source: MapMan bin assignment (PLAZA 5.0)

Genes assigned to this bin (6):
BraA03t11302Z BraA05t22542Z BraA03t12897Z BraA01t04150Z BraA05t19832Z BraA04t18324Z

MapMan bin: Protein biosynthesis > ribosome biogenesis > small ribosomal subunit (SSU) > SSU proteome > component RPS5
Identifier: 17.1.3.1.6
Parent bin: Protein biosynthesis > ribosome biogenesis > small ribosomal subunit (SSU) > SSU proteome
